Vibrio_splendidus_S52_bc47__testmultiplegenomes_RAST_fbamodel_SEED_model (TheMEMOLab/SalmonMicrobialGenomeAtlas_SMGA): Vitamin B6 metabolism
Organism: Vibrio splendidus
10 reactions and 8 genes.
The model file names no subsystems; reactions are grouped by the subsystem or pathway that their identifiers have in BiGG, VMH, KEGG or MetaCyc, so a group may be only a fragment of its pathway.

- 1-deoxy-D-xylulose5-phosphate + 3-Amino-2-oxopropyl phosphate → 2 H2O + Phosphate + H+ + Pyridoxine phosphate in the cytosol_0. pyridoxine 5'-phosphate synthase (EC 2.6.99.2), encoded by Vibrio_splendidus_S52_bc47__testmultiplegenomes.RAST.CDS.1530.
- O2 + Pyridoxine phosphate → Pyridoxal phosphate + H2O2 in the cytosol_0. Pyridoxine 5-phosphate:oxygen oxidoreductase (deaminating) (EC 1.4.3.5), encoded by Vibrio_splendidus_S52_bc47__testmultiplegenomes.RAST.CDS.4313.
- H2O + Pyridoxal phosphate → Phosphate + Pyridoxal in the cytosol_0. pyridoxal-5'-phosphate phosphohydrolase (EC 3.1.3.74), encoded by Vibrio_splendidus_S52_bc47__testmultiplegenomes.RAST.CDS.1161.
- H2O + NAD + D-Erythrose4-phosphate → NADH + 2 H+ + 4-Phosphoerythronate in the cytosol_0. D-erythrose 4-phosphate:NAD+ oxidoreductase (EC 1.2.1.72), encoded by Vibrio_splendidus_S52_bc47__testmultiplegenomes.RAST.CDS.1501.
- NAD + 4-Phosphoerythronate ⇌ NADH + H+ + 2-Oxo-3-hydroxy-4-phosphobutanoate in the cytosol_0. 4-phospho-D-erythronate:NAD+ 2-oxidoreductase (EC 1.1.1.290), encoded by Vibrio_splendidus_S52_bc47__testmultiplegenomes.RAST.CDS.1945.
- 2-Oxoglutarate + 4-(Phosphonooxy)-threonine ⇌ L-Glutamate + 2-Oxo-3-hydroxy-4-phosphobutanoate in the cytosol_0. O-Phospho-4-hydroxy-L-threonine:2-oxoglutarate aminotransferase (EC 2.6.1.52), encoded by Vibrio_splendidus_S52_bc47__testmultiplegenomes.RAST.CDS.2964.
- H2O + O2 + Pyridoxamine phosphate → NH3 + Pyridoxal phosphate + H2O2 in the cytosol_0. Pyridoxamine-5'-phosphate:oxygen oxidoreductase (deaminating) (EC 1.4.3.5), encoded by Vibrio_splendidus_S52_bc47__testmultiplegenomes.RAST.CDS.4313.
- NAD + 4-(Phosphonooxy)-threonine ⇌ NADH + H+ + 2-Amino-3-oxo-4-phosphonooxybutyrate in the cytosol_0. NAD-dependent threonine 4-phosphate dehydrogenase (EC 1.1.1.262), encoded by Vibrio_splendidus_S52_bc47__testmultiplegenomes.RAST.CDS.669.
- H2O + 4-(Phosphonooxy)-threonine → Phosphate + 4-Hydroxy-L-threonine in the cytosol_0. O-Phospho-4-hydroxy-L-threonine phospho-lyase (adding water) (EC 4.2.3.1), encoded by Vibrio_splendidus_S52_bc47__testmultiplegenomes.RAST.CDS.546.
- Glyceraldehyde3-phosphate + L-Glutamine + D-Ribulose5-phosphate → Phosphate + Pyridoxal phosphate + L-Glutamate + 3 H2O + H+ in the cytosol_0. Pyridoxal 5 phosphate synthase, encoded by unknown gene.